Amino acids and related molecules in Aerococcus suis DSM 21500
Subsystem of EMBL GEMs Aerococcus suis DSM 21500, a genome-scale metabolic model of Aerococcus suis DSM 21500. It holds 5 reactions and 3 genes.
The model file names no subsystems; reactions are grouped by the subsystem or pathway that their identifiers have in BiGG, VMH, KEGG or MetaCyc, so a group may be only a fragment of its pathway.

1. Imidazolonepropionase (IZPN_1), EC 3.5.2, 3.5.2.7
   H2O + 4-Imidazolone-5-propanoate -> N-Formimidoyl-L-glutamate  (cytosol)
   Genes: WP_084099128.1

2. L methionine R oxide reductase  trdrd (METSR_R1)
   Reduced thioredoxin + L methionine R oxide -> H2O + L-Methionine + Oxidized thioredoxin  (cytosol)
   Genes: WP_084098839.1

3. L methionine R oxide  H2O2 (METSR_R2)
   Hydrogen peroxide + L-Methionine -> H2O + L methionine R oxide  (cytosol)
   Genes: WP_084098839.1

4. L methionine S oxide reductase  H2O2 (METSR_S2)
   Hydrogen peroxide + L-Methionine -> H2O + L Methionine S oxide  (cytosol)
   Genes: WP_084099399.1

5. L methionine S oxide reductase  trdrd (METSR_S1), EC 1.8.4.13, 1.8.4.14
   Reduced thioredoxin + L Methionine S oxide -> H2O + L-Methionine + Oxidized thioredoxin  (cytosol)
   Genes: WP_084099399.1